L-histidine degradation into L-glutamate in Phaeobacter italicus

Class: Amino-acid degradation. Proteins placed by automatic annotation (unreviewed entries).

Sub-pathway: N-formimidoyl-L-glutamate from L-histidine
Step 1 of 3: histidine ammonia-lyase (EC 4.3.1.3). Genes: hutH (NIT7321_03669, A0A0H5D6Z1)
  L-histidine = trans-urocanate + NH4(+) [RHEA:21232]
Step 2 of 3: urocanate hydratase (EC 4.2.1.49). Genes: hutU (NIT7321_03667, A0A0H5D6K2)
  4-imidazolone-5-propanoate = trans-urocanate + H2O [RHEA:13101]
Step 3 of 3: imidazolonepropionase (EC 3.5.2.7). Genes: hutI (NIT7321_03670, A0A0H5DJB7)
  4-imidazolone-5-propanoate + H2O = N-formimidoyl-L-glutamate [RHEA:23660]
